Organism: Mus musculus (translated from human by orthology)

Regulation collected from pathway and interaction resources:
- Foxp3 (Forkhead box protein P3) regulates transcription of [this gene product] [HTRIdb; PMID 20554955]

Target: Trbv5
Identifier: A0A0B4J1G9